# Bradi2g59240 targets

Organism: Brachypodium distachyon
Source: PlantRegMap
Method: promoter motif matches that lie in conserved elements or pass the FunTFBS conservation filter

Targets with a functional binding site (FunTFBS) (69):
Bradi3g34410, Bradi1g36277, Bradi1g04140, Bradi4g28560, Bradi1g30750, Bradi1g29680, Bradi1g35477, Bradi3g38167, Bradi2g03297, Bradi3g54341, Bradi2g33995, Bradi1g09170, Bradi3g42020, Bradi2g05420, Bradi1g26771, Bradi4g01320, Bradi5g25070, Bradi1g54977, Bradi3g55400, Bradi3g29797, Bradi4g23610, Bradi2g05430, Bradi2g36862, Bradi2g50840, Bradi3g54865,
Bradi2g38590, Bradi3g05800, Bradi5g07750, Bradi3g04871, Bradi1g39260, Bradi2g61810, Bradi1g61930, Bradi1g68450, Bradi3g42190, Bradi3g11583, Bradi1g49497, Bradi4g41770, Bradi5g01180, Bradi1g22175, Bradi1g42800, Bradi1g56100, Bradi1g20180, Bradi3g38980, Bradi3g20677, Bradi4g03500, Bradi1g56990, Bradi3g43810, Bradi3g14000, Bradi3g41270, Bradi1g55160,
Bradi2g44340, Bradi1g25350, Bradi2g61240, Bradi1g36290, Bradi4g02521, Bradi4g09920, Bradi3g02060, Bradi1g77150, Bradi1g47067, Bradi3g57890, Bradi3g47580, Bradi4g22203, Bradi2g61820, Bradi3g28787, Bradi1g45210, Bradi1g45660, Bradi2g15840, Bradi1g55370, Bradi1g21141

Targets with a motif in a conserved element (121):
Bradi2g51870, Bradi2g04910, Bradi5g01546, Bradi1g76732, Bradi1g50060, Bradi1g59650, Bradi1g21740, Bradi3g39910, Bradi4g02390, Bradi5g19560, Bradi1g76217, Bradi2g21290, Bradi4g34150, Bradi1g76370, Bradi2g22420, Bradi1g67115, Bradi2g02900, Bradi3g32770, Bradi4g26079, Bradi2g15670, Bradi2g10840, Bradi1g64710, Bradi1g65910, Bradi3g54210, Bradi3g40640,
Bradi1g78151, Bradi1g07190, Bradi1g39180, Bradi1g45470, Bradi1g72650, Bradi1g03900, Bradi2g57732, Bradi2g25400, Bradi1g64395, Bradi1g55230, Bradi2g49781, Bradi5g24690, Bradi2g01360, Bradi1g65540, Bradi2g05885, Bradi3g36380, Bradi1g46450, Bradi2g61215, Bradi3g05767, Bradi1g34838, Bradi3g01600, Bradi4g36160, Bradi2g01746, Bradi1g64391, Bradi2g12160,
Bradi4g42060, Bradi5g26435, Bradi2g20570, Bradi1g05500, Bradi5g14870, Bradi2g44040, Bradi4g30310, Bradi3g16280, Bradi2g57240, Bradi2g12937, Bradi3g14165, Bradi1g78040, Bradi2g54400, Bradi5g25850, Bradi4g34667, Bradi4g36077, Bradi1g17510, Bradi3g47960, Bradi5g17057, Bradi4g41332, Bradi2g40670, Bradi2g31980, Bradi2g46093, Bradi2g43040, Bradi1g03483,
Bradi1g59020, Bradi2g40660, Bradi1g34867, Bradi3g13880, Bradi2g25600, Bradi1g67687, Bradi4g03477, Bradi2g12933, Bradi5g25810, Bradi1g21980, Bradi1g69710, Bradi2g06340, Bradi4g31550, Bradi2g18080, Bradi1g34331, Bradi2g24440, Bradi2g49291, Bradi5g22770, Bradi1g77700, Bradi3g14160, Bradi2g09340, Bradi3g47860, Bradi1g67100, Bradi2g24987, Bradi1g32410,
Bradi2g57730, Bradi3g37000, Bradi2g28890, Bradi1g43430, Bradi5g25310, Bradi3g10820, Bradi2g52790, Bradi1g57910, Bradi3g39230, Bradi1g09960, Bradi1g12910, Bradi5g04810, Bradi1g77087, Bradi1g50067, Bradi4g32751, Bradi1g66370, Bradi2g50400, Bradi5g17070, Bradi2g08817, Bradi4g31970, Bradi4g34140
